AGORA2 Caecibacter massiliensis DSM 100188: Inositol phosphate metabolism
Organism: Caecibacter massiliensis DSM 100188
3 reactions and 1 gene.

1. Myo-Inositol 1-Phosphatase (MI1PP), EC 3.1.3.25
   H2O + 1D-myo-inositol 1-phosphate(2-) → myo-inositol + phosphate  (cytosol)
   Genes: BQ2660_RS11930
   Rhea 27673; KEGG R01185; MetaNetX MNXR101570

2. Myo-Inositol 3-Phosphatase (MI3PP), EC 3.1.3.25
   H2O + 1D-myo-inositol 3-phosphate(2-) → myo-inositol + phosphate  (cytosol)
   Genes: BQ2660_RS11930
   Rhea 30742; KEGG R01187; MetaNetX MNXR101574

3. Myo-Inositol 4-Phosphatase (MI4PP), EC 3.1.3.25
   H2O + 1D-myo-inositol 4-phosphate(2-) → myo-inositol + phosphate  (cytosol)
   Genes: BQ2660_RS11930
   Rhea 30738; KEGG R01186; MetaNetX MNXR101579